Organism: Utricularia gibba
Source: MapMan bin assignment (PLAZA 5.0)

Genes assigned to this bin (1):
- unitig_8.g3346

MapMan bin: Photosynthesis > photophosphorylation > photosystem II > LHC-II complex > component LHCq
Identifier: 1.1.1.1.5
Parent bin: Photosynthesis > photophosphorylation > photosystem II > LHC-II complex
